Tetrahydrofolate biosynthesis in Kytococcus schroeteri

Class: Cofactor biosynthesis. Proteins placed by automatic annotation (unreviewed entries).

Sub-pathway: 2-amino-4-hydroxy-6-hydroxymethyl-7,8-dihydropteridine diphosphate from 7,8-dihydroneopterin triphosphate
Step 4 of 4: 2-amino-4-hydroxy-6-hydroxymethyldihydropteridine diphosphokinase (EC 2.7.6.3); dihydroneopterin aldolase (EC 4.1.2.25). Genes: CYJ76_03725 (A0A2I1PC77)
  6-hydroxymethyl-7,8-dihydropterin + ATP = (7,8-dihydropterin-6-yl)methyl diphosphate + AMP + H(+) [RHEA:11412]
  7,8-dihydroneopterin = 6-hydroxymethyl-7,8-dihydropterin + glycolaldehyde [RHEA:10540]

Not placed at a step:
Other members. Genes: CYJ76_08485 (A0A2I1P9N6)
